Pathway: Polycomb repressive complex - Juglans regia (English walnut)
KEGG pathway jre03083
Organism: Juglans regia (English walnut) (Eukaryotes > Plants > Eudicots > Walnut family)
Derived from the reference map by orthology, which does not show that the pathway is active here.
Class: Genetic Information Processing > Chromosome

Genes
* 109007312: histone-lysine N-methyltransferase EZA1-like isoform X1 [K11430; EC 2.1.1.356]
* 109007313: histone-lysine N-methyltransferase EZA1-like [K11430; EC 2.1.1.356]
* 108983540: polycomb group protein FIE1 [K11462]
* 108989531: WD-40 repeat-containing protein MSI1-like [K10752]
* 108993430: WD-40 repeat-containing protein MSI3-like [K10752]
* 109007921: WD-40 repeat-containing protein MSI4-like [K10752]
* 109009224: WD-40 repeat-containing protein MSI1 [K10752]
* 109009546: WD-40 repeat-containing protein MSI4-like [K10752]
* 108996674: probable UDP-N-acetylglucosamine--peptide N-acetylglucosaminyltransferase SEC [K09667; EC 2.4.1.255]
* 109002143: probable UDP-N-acetylglucosamine--peptide N-acetylglucosaminyltransferase SPINDLY isoform X1 [K09667; EC 2.4.1.255]
* 109004844: probable UDP-N-acetylglucosamine--peptide N-acetylglucosaminyltransferase SPINDLY isoform X1 [K09667; EC 2.4.1.255]
* 108984181: putative E3 ubiquitin-protein ligase RING1a isoform X1 [K10695; EC 2.3.2.27]
* 108986642: putative E3 ubiquitin-protein ligase RING1a isoform X1 [K10695; EC 2.3.2.27]
* 109020785: putative E3 ubiquitin-protein ligase RING1a isoform X1 [K10695; EC 2.3.2.27]
* 118347920: putative E3 ubiquitin-protein ligase RING1a isoform X1 [K10695; EC 2.3.2.27]
* 108980558: ubiquitin-conjugating enzyme E2 10-like [K06689; EC 2.3.2.23]
* [EC:2.3.2.23]
* 108985485: ubiquitin-conjugating enzyme E2-17 kDa-like [K06689; EC 2.3.2.23]
* 108985938: ubiquitin-conjugating enzyme E2-17 kDa [K06689; EC 2.3.2.23]
* 108993297: ubiquitin-conjugating enzyme E2 28-like [K06689; EC 2.3.2.23]
* 108995015: ubiquitin-conjugating enzyme E2-17 kDa-like [K06689; EC 2.3.2.23]
* 108996462: ubiquitin-conjugating enzyme E2-17 kDa-like [K06689; EC 2.3.2.23]
* 108996917: ubiquitin-conjugating enzyme E2-17 kDa-like [K06689; EC 2.3.2.23]
* 108997444: ubiquitin-conjugating enzyme E2-17 kDa-like [K06689; EC 2.3.2.23]
* 109002412: ubiquitin-conjugating enzyme E2-17 kDa [K06689; EC 2.3.2.23]
* 109006600: ubiquitin-conjugating enzyme E2 28-like [K06689; EC 2.3.2.23]
* 109010863: ubiquitin-conjugating enzyme E2 10 [K06689; EC 2.3.2.23]
* 109014169: ubiquitin-conjugating enzyme E2 10 [K06689; EC 2.3.2.23]
* 109019376: ubiquitin-conjugating enzyme E2 11-like [K06689; EC 2.3.2.23]
* 109021345: ubiquitin-conjugating enzyme E2 11-like [K06689; EC 2.3.2.23]
* 109003444: ubiquitin carboxyl-terminal hydrolase 2-like [K11844; EC 3.4.19.12]
* 108980377: SKP1-like protein 20 [K03094]
* 109010437: SKP1-like protein 1B [K03094]
* 109011235: SKP1-like protein 1B [K03094]
* 109013834: SKP1-like protein 1 [K03094]
* 109015676: SKP1-like protein 1B [K03094]
* 108992523: ubiquitin carboxyl-terminal hydrolase 12-like [K11838; EC 3.4.19.12]
* 109011960: ubiquitin carboxyl-terminal hydrolase 12-like [K11838; EC 3.4.19.12]
* 109013487: ubiquitin carboxyl-terminal hydrolase 12 [K11838; EC 3.4.19.12]
* 109014163: ubiquitin carboxyl-terminal hydrolase 13-like isoform X1 [K11838; EC 3.4.19.12]
* 109019926: ubiquitin carboxyl-terminal hydrolase 13-like isoform X1 [K11838; EC 3.4.19.12]
* 108983092: casein kinase II subunit beta-2 isoform X1 [K03115]
* 108989904: putative casein kinase II subunit beta-4 isoform X1 [K03115]
* 109016960: putative casein kinase II subunit beta-4 [K03115]
* 109019058: casein kinase II subunit beta-1-like isoform X1 [K03115]
* 109001278: WD repeat-containing protein LWD1 [K11805]
* 109002145: WD repeat-containing protein LWD1-like [K11805]
* 109007528: protein TRANSPARENT TESTA GLABRA 1 [K11805]
* 109013534: uncharacterized protein LOC109013534 [K14827]
* 108992452: histone acetyltransferase HAC1-like [K04498; EC 2.3.1.48]
* 109021274: histone acetyltransferase HAC1-like isoform X1 [K04498; EC 2.3.1.48]
* 108980577: transcription factor-like protein DPB isoform X1 [K04683]
* 108988357: transcription factor-like protein DPB isoform X1 [K04683]
* 109007304: transcription factor-like protein DPB isoform X1 [K04683]
* 109018675: transcription factor-like protein DPA isoform X1 [K04683]
* 108985364: COMPASS-like H3K4 histone methylase component WDR5A [K14963]
* 109018366: COMPASS-like H3K4 histone methylase component WDR5B [K14963]
* 108981459: histone deacetylase 6-like [K06067; EC 3.5.1.98]
* 108997370: histone deacetylase 19-like [K06067; EC 3.5.1.98]
* 109000511: histone deacetylase 19-like [K06067; EC 3.5.1.98]
* 109003842: histone deacetylase 6-like [K06067; EC 3.5.1.98]
* 109007743: histone deacetylase 19-like isoform X1 [K06067; EC 3.5.1.98]
* 109008762: histone deacetylase 9 [K06067; EC 3.5.1.98]
